L-alanine degradation via dehydrogenase pathway in Prevotella dentalis DSM 3688

Class: Amino-acid degradation. Proteins placed by automatic annotation (unreviewed entries).

Sub-pathway: NH(3) and pyruvate from L-alanine
Step 1 of 1: alanine dehydrogenase (EC 1.4.1.1). Genes: Prede_1746 (F9D500)
  L-alanine + NAD(+) + H2O = pyruvate + NH4(+) + NADH + H(+) [RHEA:18405]
